Exopolysaccharide biosynthesis - Flaviflexus ciconiae
KEGG pathway flh00543
Organism: Flaviflexus ciconiae (Prokaryotes > Bacteria > Actinomycetota > Flaviflexus)
Genes are placed on KEGG's reference pathway by orthology. The organism may not use every step.
Class: Metabolism > Glycan biosynthesis and metabolism

Extracellular polysaccharides or exopolysaccharides (EPS) are diverse macromolecules synthesized by microorganisms and secreted into the surrounding environment. Major parts of biofilms for bacterial communities are formed by exopolysaccharides, such as colonic acid, alginate, Psl polysaccharide, poly-N-acetyl-glucosamine and vibrio polysaccharide. Other examples of EPSs include amylovoran and stewartan in plant-pathogenic bacteria, as well as industrially used xanthan.

Genes
* EJ997_04875: glycosyltransferase WbuB [K03208]
* EJ997_06980: undecaprenyl/decaprenyl-phosphate alpha-N-acetylglucosaminyl 1-phosphate transferase [K02851; EC 2.7.8.33, 2.7.8.35]
* EJ997_01125: glycosyltransferase family 2 protein [K11936; EC 2.4.1.-]
* cysE (EJ997_06315): serine O-acetyltransferase [K00640; EC 2.3.1.30]
